Purine and Pyrimidine Biosynthesis in Chelatococcus sambhunathii DSM 18167
Subsystem of EMBL GEMs Chelatococcus sambhunathii DSM 18167, a genome-scale metabolic model of Chelatococcus sambhunathii DSM 18167. It holds 20 reactions and 22 genes.
The model file names no subsystems; reactions are grouped by the subsystem or pathway that their identifiers have in BiGG, VMH, KEGG or MetaCyc, so a group may be only a fragment of its pathway.

reaction | equation | compartment | EC | gene rule | PMID
Adenylosuccinate synthase | L-Aspartate + GTP + IMP -> N6-(1,2-Dicarboxyethyl)-AMP + GDP + 2 H+ + Phosphate | cytosol | 6.3.4.4 | WP_055457612.1 | -
Adenylsuccinate lyase | N6-(1,2-Dicarboxyethyl)-AMP <-> AMP + Fumarate | cytosol | 4.3.2.2 | WP_055457343.1 | -
Adenylosuccinate lyase | (S)-2-[5-Amino-1-(5-phospho-D-ribosyl)imidazole-4-carboxamido]succinate <-> 5-Amino-1-(5-Phospho-D-ribosyl)imidazole-4-carboxamide + Fumarate | cytosol | 4.3.2.2 | WP_055457343.1 | -
Phosphoribosylaminoimidazolecarboxamide formyltransferase | 10-Formyltetrahydrofolate + 5-Amino-1-(5-Phospho-D-ribosyl)imidazole-4-carboxamide <-> 5-Formamido-1-(5-phospho-D-ribosyl)imidazole-4-carboxamide + 5,6,7,8-Tetrahydrofolate | cytosol | 2.1.2.3 | WP_055459817.1 | -
IMP cyclohydrolase | H2O + IMP <-> 5-Formamido-1-(5-phospho-D-ribosyl)imidazole-4-carboxamide | cytosol | 3.5.4.10 | WP_055459817.1 | -
Phosphoribosylglycinamide formyltransferase | 10-Formyltetrahydrofolate + N1-(5-Phospho-D-ribosyl)glycinamide <-> N2-Formyl-N1-(5-phospho-D-ribosyl)glycinamide + H+ + 5,6,7,8-Tetrahydrofolate | cytosol | 2.1.2.2 | WP_055458108.1 | -
Phosphoribosylformylglycinamidine synthase | ATP + N2-Formyl-N1-(5-phospho-D-ribosyl)glycinamide + L-Glutamine + H2O -> ADP + 2-(Formamido)-N1-(5-phospho-D-ribosyl)acetamidine + L-Glutamate + H+ + Phosphate | cytosol | 6.3.5.3 | WP_096335400.1 or (WP_055460877.1 and WP_096335400.1) | -
Phosphoribosylaminoimidazole synthase | ATP + 2-(Formamido)-N1-(5-phospho-D-ribosyl)acetamidine -> ADP + 5-amino-1-(5-phospho-D-ribosyl)imidazole + 2 H+ + Phosphate | cytosol | 6.3.3.1 | WP_055458109.1 | -
Aspartate carbamoyltransferase | L-Aspartate + Carbamoyl phosphate -> N-Carbamoyl-L-aspartate + H+ + Phosphate | cytosol | 2.1.3.2 | WP_055458467.1 | -
Dihydroorotase | (S)-Dihydroorotate + H2O <-> N-Carbamoyl-L-aspartate + H+ | cytosol | 3.5.2.3 | WP_055458089.1 or WP_055459156.1 | -
CTP synthase (glutamine) | ATP + L-Glutamine + H2O + UTP -> ADP + CTP + L-Glutamate + 2 H+ + Phosphate | cytosol | 6.3.4.2 | WP_055458301.1 | -
Dihydroorotic acid (menaquinone-8) | (S)-Dihydroorotate + Menaquinone 8 -> Menaquinol 8 + Orotate | cytosol | - | WP_055459158.1 and WP_055459371.1 | -
Orotate phosphoribosyltransferase | Orotidine 5'-phosphate + Diphosphate <-> Orotate + 5-Phospho-alpha-D-ribose 1-diphosphate | cytosol | 2.4.2.10 | WP_055459155.1 | -
Glutamine phosphoribosyldiphosphate amidotransferase | L-Glutamine + H2O + 5-Phospho-alpha-D-ribose 1-diphosphate -> L-Glutamate + Diphosphate + 5-Phospho-beta-D-ribosylamine | cytosol | 2.4.2.14 | WP_055460644.1 | -
Phosphoribosylglycinamide synthase | ATP + Glycine + 5-Phospho-beta-D-ribosylamine <-> ADP + N1-(5-Phospho-D-ribosyl)glycinamide + H+ + Phosphate | cytosol | 6.3.4.13 | WP_055458109.1 or WP_055459286.1 | -
IMP dehydrogenase | H2O + IMP + NAD+ -> H+ + NADH + Xanthosine 5'-phosphate | cytosol | 1.1.1.205 | WP_055459982.1 | -
GMP synthase | ATP + Ammonium + Xanthosine 5'-phosphate -> AMP + GMP + 2 H+ + Diphosphate | cytosol | 6.3.5.2 | WP_055459827.1 or WP_055460085.1 | -
GMP synthase | ATP + L-Glutamine + H2O + Xanthosine 5'-phosphate -> AMP + L-Glutamate + GMP + 2 H+ + Diphosphate | cytosol | 6.3.5.2 | WP_055459827.1 or WP_055460085.1 or WP_082464685.1 | -
Orotidine-5'-phosphate decarboxylase | H+ + Orotidine 5'-phosphate -> CO2 + UMP | cytosol | 4.1.1.23 | WP_055460753.1 | -
Phosphoribosylaminoimidazolesuccinocarboxamide synthase | 5-amino-1-(5-phospho-D-ribosyl)imidazole-4-carboxylate + L-Aspartate + ATP -> (S)-2-[5-Amino-1-(5-phospho-D-ribosyl)imidazole-4-carboxamido]succinate + ADP + H+ + Phosphate | cytosol | 6.3.2.6 | WP_019402193.1 | -